Protein homeostasis > ubiquitin-proteasome system > N-degron pathways > Pro/N-degron pathway > GID ubiquitination complex > component GID8
Musa acuminata, MapMan bin assignment (PLAZA 5.0)

Identifier: 19.2.1.3.1.8
Parent bin: Protein homeostasis > ubiquitin-proteasome system > N-degron pathways > Pro/N-degron pathway > GID ubiquitination complex

Genes assigned to this bin (3):
- Ma11_g09000
- Ma07_g11130
- Ma08_g18770
